Histidine metabolism - Hydrogenovibrio crunogenus
KEGG pathway tcx00340
Organism: Hydrogenovibrio crunogenus (Prokaryotes > Bacteria > other Gammaproteobacteria > Hydrogenovibrio)
Genes are placed on KEGG's reference pathway by orthology. The organism may not use every step.
Only part of this genome's gene assignments is listed here.
Class: Metabolism > Amino acid metabolism

## Histidine biosynthesis, PRPP => histidine (module M00026, complete in this genome)
1) 5-Phospho-alpha-D-ribose 1-diphosphate <=> 1-(5-Phospho-D-ribosyl)-ATP. 1-(5-Phospho-D-ribosyl)-ATP + Diphosphate <=> ATP + 5-Phospho-alpha-D-ribose 1-diphosphate (R01071, EC 2.4.2.17). Catalysed by ATP phosphoribosyltransferase: Tcr_0988; ATP phosphoribosyltransferase regulatory subunit: Tcr_1093.
2) 1-(5-Phospho-D-ribosyl)-ATP => Phosphoribosyl-AMP. 1-(5-Phospho-D-ribosyl)-ATP + H2O <=> Phosphoribosyl-AMP + Diphosphate (R04035, EC 3.6.1.31). Catalysed by phosphoribosyl-ATP pyrophosphohydrolase: Tcr_1970.
3) Phosphoribosyl-AMP => 5-(5-Phospho-D-ribosylaminoformimino)-1-(5-phosphoribosyl)-imidazole-4-carboxamide. Phosphoribosyl-AMP + H2O <=> 5-(5-Phospho-D-ribosylaminoformimino)-1-(5-phosphoribosyl)-imidazole-4-carboxamide (R04037, EC 3.5.4.19). Catalysed by phosphoribosyl-AMP cyclohydrolase: Tcr_0217.
4) 5-(5-Phospho-D-ribosylaminoformimino)-1-(5-phosphoribosyl)-imidazole-4-carboxamide <=> N-(5'-Phospho-D-1'-ribulosylformimino)-5-amino-1-(5''-phospho-D-ribosyl)-4-imidazolecarboxamide (R04640, EC 5.3.1.16). Catalysed by phosphoribosylformimino-5-aminoimidazole carboxamide ribotide isomerase: Tcr_1968.
5) N-(5'-Phospho-D-1'-ribulosylformimino)-5-amino-1-(5''-phospho-D-ribosyl)-4-imidazolecarboxamide => D-erythro-1-(Imidazol-4-yl)glycerol 3-phosphate. N-(5'-Phospho-D-1'-ribulosylformimino)-5-amino-1-(5''-phospho-D-ribosyl)-4-imidazolecarboxamide + L-Glutamine <=> D-erythro-1-(Imidazol-4-yl)glycerol 3-phosphate + 1-(5'-Phosphoribosyl)-5-amino-4-imidazolecarboxamide + L-Glutamate (R04558, EC 4.3.2.10). Catalysed by imidazole glycerol-phosphate synthase subunit HisF: Tcr_1969; imidazole glycerol-phosphate synthase subunit HisH: Tcr_1967.
6) D-erythro-1-(Imidazol-4-yl)glycerol 3-phosphate => 3-(Imidazol-4-yl)-2-oxopropyl phosphate. D-erythro-1-(Imidazol-4-yl)glycerol 3-phosphate <=> 3-(Imidazol-4-yl)-2-oxopropyl phosphate + H2O (R03457, EC 4.2.1.19). Catalysed by imidazoleglycerol-phosphate dehydratase: Tcr_1966.
7) 3-(Imidazol-4-yl)-2-oxopropyl phosphate <=> L-Histidinol phosphate. L-Histidinol phosphate + 2-Oxoglutarate <=> 3-(Imidazol-4-yl)-2-oxopropyl phosphate + L-Glutamate (R03243, EC 2.6.1.9). Catalysed by histidinol-phosphate aminotransferase: Tcr_0591, Tcr_1194.
8) L-Histidinol phosphate => L-Histidinol. Reaction R03013.
9) L-Histidinol => L-Histidinal. L-Histidinol + NAD+ <=> L-Histidinal + NADH + H+ (R03012, EC 1.1.1.23). Catalysed by histidinol dehydrogenase: Tcr_0989.
10) L-Histidinal => L-Histidine. L-Histidinal + H2O + NAD+ <=> L-Histidine + NADH + H+ (R01163, EC 1.1.1.23). Catalysed by histidinol dehydrogenase: Tcr_0989.

## Further reactions
- L-Glutamate + L-Cysteine => gamma-L-Glutamyl-L-cysteine. ATP + L-Glutamate + L-Cysteine <=> ADP + Orthophosphate + gamma-L-Glutamyl-L-cysteine (R00894, EC 6.3.2.2). Catalysed by glutamate---cysteine ligase: Tcr_1824.

## Modules complete in this genome
- Histidine biosynthesis, PRPP => histidine (M00026)
